Organism: Selaginella moellendorffii
Source: MapMan bin assignment (PLAZA 5.0)

Genes assigned to this bin (2):
- SMO146G0188
- SMO146G0108

MapMan bin: Amino acid metabolism > degradation > cysteine > cysteine desulfhydrase
Identifier: 4.2.6.3
Parent bin: Amino acid metabolism > degradation > cysteine
